Complex: Predicted complex CAMSAP2-CENPE-KIFC3-KIZ and others
Organism: Homo sapiens
Complex Portal accession: CPX-14700

Components:
SYCE3 (Synaptonemal complex central element protein 3, UniProt A1L190)
PEX11B (Peroxisomal membrane protein 11B, UniProt O96011)
CENPE (Centromere-associated protein E, UniProt Q02224)
CAMSAP2 (Calmodulin-regulated spectrin-associated protein 2, UniProt Q08AD1)
PKN1 (Serine/threonine-protein kinase N1, UniProt Q16512)
KIZ (Centrosomal protein kizuna, UniProt Q2M2Z5)
MAP3K15 (Mitogen-activated protein kinase kinase kinase 15, UniProt Q6ZN16)
KIFC3 (Kinesin-like protein KIFC3, UniProt Q9BVG8)

hu.MAP: huMAP3_09018.1
Evidence: machine learning method evidence used in automatic assertion (ECO:0008004)